Organism: Elaeis guineensis
Source: MapMan bin assignment (PLAZA 5.0)

Protein (2):
p5.00_sc00012_p0159, p5.00_sc00043_p0073

Regulatory protein (5):
p5.00_sc00045_p0137, p5.00_sc00049_p0063, p5.00_sc00054_p0051, p5.00_sc00054_p0052, p5.00_sc00291_p0012

Regulatory protein (5):
p5.00_sc00008_p0242, p5.00_sc00036_p0163, p5.00_sc00059_p0029, p5.00_sc00063_p0036, p5.00_sc00116_p0002

Matrix polysaccharide-trafficking kinesin (2):
p5.00_sc00037_p0079, p5.00_sc00335_p0005

MapMan bin: Cell wall organisation > cellulose > cellulose synthase complex (CSC) > microtubule-dependent CSC insertion
Identifier: 21.1.1.4
Parent bin: Cell wall organisation > cellulose > cellulose synthase complex (CSC)
Child terms with annotated genes: Cell wall organisation > cellulose > cellulose synthase complex (CSC) > microtubule-dependent CSC insertion > microtubule-interacting protein (CC) (2); Cell wall organisation > cellulose > cellulose synthase complex (CSC) > microtubule-dependent CSC insertion > regulatory protein (CSI) (5); Cell wall organisation > cellulose > cellulose synthase complex (CSC) > microtubule-dependent CSC insertion > regulatory protein (CMU) (5); Cell wall organisation > cellulose > cellulose synthase complex (CSC) > microtubule-dependent CSC insertion > matrix polysaccharide-trafficking kinesin (FRA) (2)
